L-histidine biosynthesis in Elsinoe ampelina

Class: Amino-acid biosynthesis. Proteins placed by automatic annotation (unreviewed entries).

Sub-pathway: L-histidine from 5-phospho-alpha-D-ribose 1-diphosphate
Step 1 of 9: ATP phosphoribosyltransferase (EC 2.4.2.17). Genes: BDZ85DRAFT_221610 (A0A6A6G869)
  1-(5-phospho-beta-D-ribosyl)-ATP + diphosphate = 5-phospho-alpha-D-ribose 1-diphosphate + ATP [RHEA:18473]
Step 3 of 9: phosphoribosyl-AMP cyclohydrolase (EC 3.5.4.19); phosphoribosyl-ATP diphosphatase (EC 3.6.1.31); histidinol dehydrogenase (EC 1.1.1.23). Genes: BDZ85DRAFT_224794 (A0A6A6G201)
  1-(5-phospho-beta-D-ribosyl)-5'-AMP + H2O = 1-(5-phospho-beta-D-ribosyl)-5-[(5-phospho-beta-D-ribosylamino)methylideneamino]imidazole-4-carboxamide [RHEA:20049]
  1-(5-phospho-beta-D-ribosyl)-ATP + H2O = 1-(5-phospho-beta-D-ribosyl)-5'-AMP + diphosphate + H(+) [RHEA:22828]
  L-histidinol + 2 NAD(+) + H2O = L-histidine + 2 NADH + 3 H(+) [RHEA:20641]
Step 4 of 9: 1-(5-phosphoribosyl)-5-[(5-phosphoribosylamino)methylideneamino]imidazole-4-carboxamide isomerase (EC 5.3.1.16). Genes: BDZ85DRAFT_294457 (A0A6A6GKD7)
  1-(5-phospho-beta-D-ribosyl)-5-[(5-phospho-beta-D-ribosylamino)methylideneamino]imidazole-4-carboxamide = 5-[(5-phospho-1-deoxy-D-ribulos-1-ylimino)methylamino]-1-(5-phospho-beta-D-ribosyl)imidazole-4-carboxamide [RHEA:15469]
Step 5 of 9: imidazole glycerol-phosphate synthase (EC 4.3.2.10); glutaminase (EC 3.5.1.2). Genes: BDZ85DRAFT_228893 (A0A6A6GQJ5)
  5-[(5-phospho-1-deoxy-D-ribulos-1-ylimino)methylamino]-1-(5-phospho-beta-D-ribosyl)imidazole-4-carboxamide + L-glutamine = D-erythro-1-(imidazol-4-yl)glycerol 3-phosphate + 5-amino-1-(5-phospho-beta-D-ribosyl)imidazole-4-carboxamide + L-glutamate + H(+) [RHEA:24793]
  L-glutamine + H2O = L-glutamate + NH4(+) [RHEA:15889]
Step 6 of 9: imidazoleglycerol-phosphate dehydratase (EC 4.2.1.19). Genes: BDZ85DRAFT_268277 (A0A6A6G217)
  D-erythro-1-(imidazol-4-yl)glycerol 3-phosphate = 3-(imidazol-4-yl)-2-oxopropyl phosphate + H2O [RHEA:11040]
Step 8 of 9: histidinol-phosphatase (EC 3.1.3.15). Genes: BDZ85DRAFT_273910 (A0A6A6GEB4)
  L-histidinol phosphate + H2O = L-histidinol + phosphate [RHEA:14465]
Step 9 of 9: histidinol dehydrogenase (EC 1.1.1.23). Genes: BDZ85DRAFT_241252 (A0A6A6G457)
  L-histidinol + 2 NAD(+) + H2O = L-histidine + 2 NADH + 3 H(+) [RHEA:20641]
